UDP-N-acetyl-alpha-D-glucosamine biosynthesis in Acinetobacter puyangensis

Class: Nucleotide-sugar biosynthesis. Proteins placed by automatic annotation (unreviewed entries).

Sub-pathway: UDP-N-acetyl-alpha-D-glucosamine from N-acetyl-alpha-D-glucosamine 1-phosphate
Step 1 of 1: UDP-N-acetylglucosamine diphosphorylase (EC 2.7.7.23); glucosamine-1-phosphate N-acetyltransferase (EC 2.3.1.157). Genes: glmU (SAMN05421731_10361, A0A240E6E3)
  N-acetyl-alpha-D-glucosamine 1-phosphate + UTP + H(+) = UDP-N-acetyl-alpha-D-glucosamine + diphosphate [RHEA:13509]
  alpha-D-glucosamine 1-phosphate + acetyl-CoA = N-acetyl-alpha-D-glucosamine 1-phosphate + CoA + H(+) [RHEA:13725]
